A KEGG organism pathway
Organism: Arcanobacterium hippocoleae (Prokaryotes > Bacteria > Actinomycetota > Arcanobacterium)
Projected from a reference pathway through KEGG orthologs, so not all of it need apply to this organism.
Only part of this genome's gene assignments is listed here.

Reactions:
  Selenite => Hydrogen selenide. Hydrogen selenide + 3 NADP+ + 3 H2O <=> Selenite + 3 NADPH + 5 H+ (R03596, EC 1.8.1.9). Catalysed by thioredoxin reductase (NADPH): trxB (RQN30_07735).
  Methylselenic acid => Methaneselenol. 2 NADPH + 2 H+ + Methylselenic acid <=> 2 NADP+ + 2 H2O + Methaneselenol (R09372, EC 1.8.1.9). Catalysed by thioredoxin reductase (NADPH): trxB.

The pathway described above: Selenocompound metabolism - Arcanobacterium hippocoleae
KEGG pathway ahx00450
Class: Metabolism > Metabolism of other amino acids
